Peptidoglycan biosynthesis - Turneriella parva
KEGG pathway tpx00550
Organism: Turneriella parva (Prokaryotes > Bacteria > Spirochaetota > Turneriella)
Genes are placed on KEGG's reference pathway by orthology. The organism may not use every step.
Class: Metabolism > Glycan biosynthesis and metabolism

Peptidoglycan is a macromolecule made of long aminosugar strands cross-linked by short peptides. It forms the cell wall in bacteria surrounding the cytoplasmic membrane. The glycan strands are typically comprised of repeating N-acetylglucosamine (GlcNAc) and N-acetylmuramic acid (MurNAc) disaccharides. Each MurNAc is linked to a peptide of three to five amino acid residues. Disaccharide subunits are first assembled on the cytoplasmic side of the bacterial membrane on a polyisoprenoid anchor (lipid I and II). Polymerization of disaccharide subunits by transglycosylases and cross-linking of glycan strands by transpeptidases occur on the other side of the membrane. Bacterial cell wall biosynthesis inhibitors form a major class of antibiotics.

## Reactions
  UDP-N-acetyl-alpha-D-glucosamine => UDP-N-acetyl-3-(1-carboxyvinyl)-D-glucosamine. Phosphoenolpyruvate + UDP-N-acetyl-alpha-D-glucosamine <=> UDP-N-acetyl-3-(1-carboxyvinyl)-D-glucosamine + Orthophosphate (R00660, EC 2.5.1.7). Catalysed by UDP-N-acetylglucosamine 1-carboxyvinyltransferase: Turpa_2397.
  UDP-N-acetyl-3-(1-carboxyvinyl)-D-glucosamine => UDP-N-acetylmuramate. UDP-N-acetylmuramate + NAD+ <=> UDP-N-acetyl-3-(1-carboxyvinyl)-D-glucosamine + NADH + H+ (R03191, EC 1.3.1.98). Catalysed by UDP-N-acetylmuramate dehydrogenase: Turpa_0203.
  UDP-N-acetylmuramate => UDP-N-acetylmuramoyl-L-alanine. ATP + UDP-N-acetylmuramate + L-Alanine <=> ADP + Orthophosphate + UDP-N-acetylmuramoyl-L-alanine (R03193, EC 6.3.2.8). Catalysed by UDP-N-acetylmuramate--alanine ligase: Turpa_1796.
  UDP-N-acetylmuramoyl-L-alanine => UDP-N-acetylmuramoyl-L-alanyl-D-glutamate. ATP + UDP-N-acetylmuramoyl-L-alanine + D-Glutamate <=> ADP + Orthophosphate + UDP-N-acetylmuramoyl-L-alanyl-D-glutamate (R02783, EC 6.3.2.9). Catalysed by UDP-N-acetylmuramoylalanine--D-glutamate ligase: Turpa_2845.
  UDP-N-acetylmuramoyl-L-alanyl-gamma-D-glutamyl-L-lysine + D-Alanyl-D-alanine => UDPMurNAc(oyl-L-Ala-D-gamma-Glu-L-Lys-D-Ala-D-Ala). ATP + UDP-N-acetylmuramoyl-L-alanyl-gamma-D-glutamyl-L-lysine + D-Alanyl-D-alanine <=> ADP + Orthophosphate + UDPMurNAc(oyl-L-Ala-D-gamma-Glu-L-Lys-D-Ala-D-Ala) (R04573, EC 6.3.2.10). Catalysed by UDP-N-acetylmuramoyl-tripeptide--D-alanyl-D-alanine ligase: Turpa_2166.
  UDPMurNAc(oyl-L-Ala-D-gamma-Glu-L-Lys-D-Ala-D-Ala) + di-trans,poly-cis-Undecaprenyl phosphate => MurAc(oyl-L-Ala-D-gamma-Glu-L-Lys-D-Ala-D-Ala)-diphospho-undecaprenol. UDPMurNAc(oyl-L-Ala-D-gamma-Glu-L-Lys-D-Ala-D-Ala) + di-trans,poly-cis-Undecaprenyl phosphate <=> UMP + MurAc(oyl-L-Ala-D-gamma-Glu-L-Lys-D-Ala-D-Ala)-diphospho-undecaprenol (R05629, EC 2.7.8.13). Catalysed by phospho-N-acetylmuramoyl-pentapeptide-transferase: Turpa_0094.
  MurAc(oyl-L-Ala-D-gamma-Glu-L-Lys-D-Ala-D-Ala)-diphospho-undecaprenol => Undecaprenyl-diphospho-N-acetylmuramoyl-(N-acetylglucosamine)-L-alanyl-gamma-D-glutamyl-L-lysyl-D-alanyl-D-alanine. MurAc(oyl-L-Ala-D-gamma-Glu-L-Lys-D-Ala-D-Ala)-diphospho-undecaprenol + UDP-N-acetyl-alpha-D-glucosamine <=> Undecaprenyl-diphospho-N-acetylmuramoyl-(N-acetylglucosamine)-L-alanyl-gamma-D-glutamyl-L-lysyl-D-alanyl-D-alanine + UDP (R05662, EC 2.4.1.227). Catalysed by UDP-N-acetylglucosamine--N-acetylmuramyl-(pentapeptide) pyrophosphoryl-undecaprenol N-acetylglucosamine transferase: Turpa_3171.
  UDP-N-acetylmuramoyl-L-alanyl-D-glutamate => UDP-N-acetylmuramoyl-L-alanyl-gamma-D-glutamyl-meso-2,6-diaminopimelate. ATP + UDP-N-acetylmuramoyl-L-alanyl-D-glutamate + meso-2,6-Diaminoheptanedioate <=> ADP + Orthophosphate + UDP-N-acetylmuramoyl-L-alanyl-gamma-D-glutamyl-meso-2,6-diaminopimelate (R02788, EC 6.3.2.13). Catalysed by UDP-N-acetylmuramoyl-L-alanyl-D-glutamate--2,6-diaminopimelate ligase: Turpa_0968.
  UDP-N-acetylmuramoyl-L-alanyl-gamma-D-glutamyl-meso-2,6-diaminopimelate + D-Alanyl-D-alanine => UDP-N-acetylmuramoyl-L-alanyl-D-glutamyl-6-carboxy-L-lysyl-D-alanyl-D-alanine. ATP + UDP-N-acetylmuramoyl-L-alanyl-gamma-D-glutamyl-meso-2,6-diaminopimelate + D-Alanyl-D-alanine <=> ADP + Orthophosphate + UDP-N-acetylmuramoyl-L-alanyl-D-glutamyl-6-carboxy-L-lysyl-D-alanyl-D-alanine (R04617, EC 6.3.2.10). Catalysed by UDP-N-acetylmuramoyl-tripeptide--D-alanyl-D-alanine ligase: Turpa_2166.
  UDP-N-acetylmuramoyl-L-alanyl-D-glutamyl-6-carboxy-L-lysyl-D-alanyl-D-alanine + di-trans,poly-cis-Undecaprenyl phosphate => Undecaprenyl-diphospho-N-acetylmuramoyl-L-alanyl-D-glutamyl-meso-2,6-diaminopimeloyl-D-alanyl-D-alanine. UDP-N-acetylmuramoyl-L-alanyl-D-glutamyl-6-carboxy-L-lysyl-D-alanyl-D-alanine + di-trans,poly-cis-Undecaprenyl phosphate <=> UMP + Undecaprenyl-diphospho-N-acetylmuramoyl-L-alanyl-D-glutamyl-meso-2,6-diaminopimeloyl-D-alanyl-D-alanine (R05630, EC 2.7.8.13). Catalysed by phospho-N-acetylmuramoyl-pentapeptide-transferase: Turpa_0094.
  Undecaprenyl-diphospho-N-acetylmuramoyl-L-alanyl-D-glutamyl-meso-2,6-diaminopimeloyl-D-alanyl-D-alanine => Undecaprenyl-diphospho-N-acetylmuramoyl-(N-acetylglucosamine)-L-alanyl-D-glutamyl-meso-2,6-diaminopimeloyl-D-alanyl-D-alanine. Undecaprenyl-diphospho-N-acetylmuramoyl-L-alanyl-D-glutamyl-meso-2,6-diaminopimeloyl-D-alanyl-D-alanine + UDP-N-acetyl-alpha-D-glucosamine <=> Undecaprenyl-diphospho-N-acetylmuramoyl-(N-acetylglucosamine)-L-alanyl-D-glutamyl-meso-2,6-diaminopimeloyl-D-alanyl-D-alanine + UDP (R05032, EC 2.4.1.227). Catalysed by UDP-N-acetylglucosamine--N-acetylmuramyl-(pentapeptide) pyrophosphoryl-undecaprenol N-acetylglucosamine transferase: Turpa_3171.
  UDP-N-acetyl-3-(1-carboxyvinyl)-D-glucosamine => UDP-N-acetylmuramate. UDP-N-acetylmuramate + NADP+ <=> UDP-N-acetyl-3-(1-carboxyvinyl)-D-glucosamine + NADPH + H+ (R03192, EC 1.3.1.98). Catalysed by UDP-N-acetylmuramate dehydrogenase: Turpa_0203.
  D-Alanine <=> D-Alanyl-D-alanine. ATP + 2 D-Alanine <=> ADP + Orthophosphate + D-Alanyl-D-alanine (R01150, EC 6.3.2.4). Catalysed by D-alanine-D-alanine ligase: Turpa_1192, Turpa_1972.
  trans,trans-Farnesyl diphosphate => di-trans,poly-cis-Undecaprenyl diphosphate. trans,trans-Farnesyl diphosphate + 8 Isopentenyl diphosphate <=> di-trans,poly-cis-Undecaprenyl diphosphate + 8 Diphosphate (R06447, EC 2.5.1.31). Catalysed by undecaprenyl diphosphate synthase: Turpa_0467.
  di-trans,poly-cis-Undecaprenyl diphosphate => di-trans,poly-cis-Undecaprenyl phosphate. di-trans,poly-cis-Undecaprenyl diphosphate + H2O <=> di-trans,poly-cis-Undecaprenyl phosphate + Orthophosphate (R05627, EC 3.6.1.27). Catalysed by undecaprenyl-diphosphatase: Turpa_1939.

## Other genes on the map
  Turpa_0581: penicillin-binding protein, 1A family [K05366; EC 2.4.99.28, 3.4.16.4]
  Turpa_0611: glycosyl transferase family 51 [K05366; EC 2.4.99.28, 3.4.16.4]
  Turpa_2918: penicillin-binding protein, 1A family [K05366; EC 2.4.99.28, 3.4.16.4]
  Turpa_3897: glycosyl transferase family 51 [K05366; EC 2.4.99.28, 3.4.16.4]
  Turpa_2055: penicillin-binding protein 2 [K05515; EC 3.4.16.4]
